Pathway: Biotin metabolism - Paenibacillus azoreducens
KEGG pathway pazr00780
Organism: Paenibacillus azoreducens (Prokaryotes > Bacteria > Bacilli > Paenibacillus)
Projected from a reference pathway through KEGG orthologs, so not all of it need apply to this organism.
Only part of this genome's gene assignments is listed here.
Class: Metabolism > Metabolism of cofactors and vitamins

[Reactions]
* Malonyl-[acp] methyl ester => 3-Ketoglutaryl-[acp] methyl ester. Malonyl-[acp] methyl ester + Malonyl-[acyl-carrier protein] <=> 3-Ketoglutaryl-[acp] methyl ester + CO2 + Acyl-carrier protein (R10115, EC 2.3.1.179). Catalysed by 3-oxoacyl-[acyl-carrier-protein] synthase II: fabF_2 (PAJ34TS1_46070).
* Glutaryl-[acp] methyl ester => 3-Ketopimeloyl-[acp] methyl ester. Glutaryl-[acp] methyl ester + Malonyl-[acyl-carrier protein] <=> 3-Ketopimeloyl-[acp] methyl ester + CO2 + Acyl-carrier protein (R10119, EC 2.3.1.179). Catalysed by 3-oxoacyl-[acyl-carrier-protein] synthase II: fabF_2.
